One subsystem of AGORA2 Bacteroides xylanisolvens ERR2230097, a genome-scale metabolic model of Bacteroides xylanisolvens ERR2230097, version 2.01: 4 reactions and 3 genes.

reaction | equation | compartment | EC | gene rule | PMID
Adenine Phosphoribosyltransferase | Adenine + 5-Phospho-alpha-D-ribose 1-diphosphate => AMP + Diphosphate | cytosol | 2.4.2.7, 2.4.2.8 | ERR2230097.contigs.RAST.CDS.242 | -
Guanine Phosphoribosyltransferase | Guanine + 5-Phospho-alpha-D-ribose 1-diphosphate => GMP + Diphosphate | cytosol | 2.4.2.22, 2.4.2.7, 2.4.2.8 | ERR2230097.contigs.RAST.CDS.920 | -
Hypoxanthine Phosphoribosyltransferase (Hypoxanthine) | Hypoxanthine + 5-Phospho-alpha-D-ribose 1-diphosphate => IMP + Diphosphate | cytosol | 2.4.2.8 | ERR2230097.contigs.RAST.CDS.920 | -
uracil phosphoribosyltransferase | 5-Phospho-alpha-D-ribose 1-diphosphate + uracil => Diphosphate + UMP | cytosol | 2.4.2.9 | unknown gene and ERR2230097.contigs.RAST.CDS.1425 | -

Genes: ERR2230097.contigs.RAST.CDS.242, ERR2230097.contigs.RAST.CDS.920, ERR2230097.contigs.RAST.CDS.1425

Subsystem: Nucleotide salvage pathway